One subsystem of 2686091.3 (emmamglass/ProbioticsAndWomensHealth), a genome-scale metabolic model of Virgibacillus ihumii: 38 reactions and 63 genes.
The model file names no subsystems; reactions are grouped by the subsystem or pathway that their identifiers have in BiGG, VMH, KEGG or MetaCyc, so a group may be only a fragment of its pathway.
Gene identifiers with a prefix, such as dfc:DFI_16090, appear to be sequence matches in KEGG and can belong to other species.

reaction | equation | compartment | EC | gene rule | PMID
N-acetyl-L-citrulline amidohydrolase | N-Acetyl-L-citrulline + H2O ⇌ Citrulline + Acetate | cytosol | 3.5.1.16 | dfc:DFI_16090 | -
2-N-acetyl-L-ornithine amidohydrolase | H2O + N-Acetylornithine ⇌ Acetate + Ornithine | cytosol | 3.5.1.14, 3.5.1.16 | dfc:DFI_16090 | -
2-N-acetyl-L-ornithine:L-glutamate N-acetyltransferase | N-Acetylornithine + L-Glutamate ⇌ Ornithine + N-Acetyl-L-glutamate | cytosol | 2.3.1.35 | bcoh:BC6307_10115 | -
Carbamoyl-phosphate:L-ornithine carbamoyltransferase | Carbamoylphosphate + Ornithine → Phosphate + H+ + Citrulline | cytosol | 2.1.3.3 | pmar:B0X71_17295 | -
ARGINASE-RXN | L-Arginine + H2O ⇌ Urea + Ornithine | cytosol | 3.5.3.1 | lao:AOX59_12515 | -
L-Ornithine:2-oxo-acid aminotransferase | 2-Oxoglutarate + Ornithine ⇌ L-Glutamate + L-Glutamate5-semialdehyde | cytosol | 2.6.1.13 | bcl:ABC0017 | -
L-Glutamate 5-semialdehyde:NAD+ oxidoreductase | L-Glutamate5-semialdehyde + H2O + NAD ⇌ NADH + L-Glutamate + 2 H+ | cytosol | 1.2.1.88, 1.5.1.12 | bkw:BkAM31D_19455 or ocn:CUC15_12940 or lao:AOX59_17730 or scs:Sta7437_2545 or vhl:BME96_02845 | -
Amino-Acid N-Acetyltransferase | Acetyl-CoA + L-Glutamate → CoA + H+ + N-Acetyl-L-glutamate | cytosol | 2.3.1.1 | bcoh:BC6307_10115 or pprt:ET464_11685 or acp:A2cp1_1084 or dfo:Dform_01666 or bka:AH68_10180 | -
ACETYLGLUTKIN-RXN | ATP + N-Acetyl-L-glutamate ⇌ ADP + n-acetylglutamyl-phosphate | cytosol | 2.7.2.8 | bthv:CQJ30_02700 | -
N-Acetyl-G-Glutamyl-Phosphate Reductase, Irreversible, Mitochondrial | n-acetylglutamyl-phosphate + NADPH + H+ ⇌ 2-Acetamido-5-oxopentanoate + NADP + Phosphate | cytosol | 1.2.1.38 | bhk:B4U37_11345 | -
2-N-acetyl-L-ornithine:2-oxoglutarate 5-aminotransferase | 2-Oxoglutarate + N-Acetylornithine ⇌ L-Glutamate + 2-Acetamido-5-oxopentanoate | cytosol | 2.6.1.11 | bthv:CQJ30_02705 | -
L-erythro-4-Hydroxyglutamate:2-oxoglutarate aminotransferase | (2S,4R)-2-amino-4-hydroxypentanedioate + 2-Oxoglutarate ⇌ (2R)-2-hydroxy-4-oxopentanedioate + L-Glutamate | cytosol | 2.6.1.1, 2.6.1.23 | vil:CFK37_14955 | -
4-(Glutamylamino)butanoate amidohydrolase | gamma-Glutamyl-GABA + H2O ⇌ L-Glutamate + GABA | cytosol | 3.5.1.94 | mint:C7M51_01857 | -
ATP-L-glutamate 5-phosphotransferase | ATP + L-Glutamate ⇌ ADP + L-Glutamyl 5-phosphate | cytosol | 2.7.2.11 | bcoh:BC6307_22765 | -
Glutamate-5-Semialdehyde Dehydrogenase, Glyoxysome | L-Glutamyl 5-phosphate + NADPH + H+ → NADP + Phosphate + L-Glutamate5-semialdehyde | cytosol | 1.2.1.41 | vim:GWK91_15065 | -
4-Aminobutyraldehyde:NAD+ oxidoreductase | 4-Aminobutanal + H2O + NADP ⇌ GABA + NADPH + 2 H+ | cytosol | 1.2.1.3 | vil:CFK37_09310 or bha:BH0203 or lao:AOX59_13580 or lao:AOX59_17315 or hhd:HBHAL_2984 | -
1-pyrroline dehydrogenase | H2O + NAD + 4-Aminobutanal ⇌ NADH + 2 H+ + GABA | cytosol | 1.2.1.-, 1.2.1.19, 1.2.1.3 | vil:CFK37_09310 or bha:BH0203 or lao:AOX59_13580 or lao:AOX59_17315 or hhd:HBHAL_2984 | -
L-Ornithine Ammonia-Lyase (Cyclizing; L-Proline-Forming) | Ornithine → L-Proline + NH3 | cytosol | 4.3.1.12 | bko:CKF48_11570 or snl:BJD96_12255 | -
1-pyrroline-5-carboxylate reductase | L-Proline + NADP ⇌ NADPH + 2 H+ + 1-Pyrroline-5-carboxylate | cytosol | 1.5.1.2 | vhl:BME96_00110 or fpla:A4U99_07255 | -
1-pyrroline-5-carboxylate reductase | NAD + L-Proline ⇌ NADH + 2 H+ + 1-Pyrroline-5-carboxylate | cytosol | 1.5.1.2 | vhl:BME96_00110 or fpla:A4U99_07255 | -
Proline Racemase | L-Proline → D-Proline | cytosol | 5.1.1.4 | lao:AOX59_16570 or lao:AOX59_16565 or hdi:HDIA_0807 or vne:CFK40_05725 | -
Urea:carbon-dioxide ligase (ADP-forming) | ATP + Urea + H2CO3 ⇌ ADP + Phosphate + H+ + Allophanate | cytosol | 6.3.4.6 | hadh:FRZ61_06650 | -
Urea-1-carboxylate amidohydrolase | Allophanate + H2O + 3 H+ → 2 CO2 + 2 NH3 | cytosol | 3.5.1.54 | ndp:E2C04_14660 or psb:Psyr_2720 | -
HPROa | trans-4-Hydroxy-L-proline + NAD ⇌ 3-Hydroxy-L-1-pyrroline-5-carboxylate + NADH + 2 H+ | cytosol | 1.5.1.2 | vhl:BME96_00110 or fpla:A4U99_07255 | -
L-hydroxyproline dehydrogenase (NADP) | NADP + trans-4-Hydroxy-L-proline ⇌ NADPH + 2 H+ + 3-Hydroxy-L-1-pyrroline-5-carboxylate | cytosol | 1.5.1.2 | vhl:BME96_00110 or fpla:A4U99_07255 | -
N4-Acetylaminobutanal:NAD+ oxidoreductase | N4-Acetylaminobutanal + H2O + NAD ⇌ 4-Acetamidobutanoate + NADH + 2 H+ | cytosol | 1.2.1.3 | vil:CFK37_09310 or bha:BH0203 or lao:AOX59_13580 or lao:AOX59_17315 or hhd:HBHAL_2984 | -
Acetyl-Coa:Putrescine N-Acetyltransferase | Acetyl-CoA + Putrescine → N-Acetylputrescine + CoA + H+ | cytosol | 2.3.1.57 | blh:BaLi_c23370 or bby:CY96_22990 or bson:S101395_02358 or lao:AOX59_17545 or cbe:Cbei_0012 or beo:BEH_13295 or nac:AQV86_03820 or fnu:FN1057 or jpo:G7058_08720 | -
4-Guanidinobutanamide amidohydrolase | 4-Guanidinobutanamide + H2O → 4-Guanidinobutanoate + NH3 | cytosol | 3.5.1.4 | lagg:B0E33_10030 or ocn:CUC15_03800 or vne:CFK40_20435 or fbt:D770_25305 | -
rxn05124 | gamma-L-Glutamylputrescine + H2O + O2 → gamma-glutamyl-gamma-butyraldehyde + NH3 + H2O2 | cytosol | 1.4.3.-, 1.4.3.M3 | btt:HD73_0482 | -
D-Aspartate:2-oxoglutarate aminotransferase | D-Aspartate + 4-Hydroxy-2-oxoglutarate ⇌ Oxaloacetate + 4-Hydroxy-L-glutamate | cytosol | 2.6.1.21 | lao:AOX59_17810 or vir:X953_04800 | -
L-erythro-4-Hydroxyglutamate:NAD+ oxidoreductase | 4-Hydroxy-L-glutamate + NADH + 2 H+ ⇌ L-4-Hydroxyglutamatesemialdehyde + H2O + NAD | cytosol | 1.5.1.12, 1.5.99.8 | bkw:BkAM31D_19455 or ocn:CUC15_12940 or lao:AOX59_17730 or scs:Sta7437_2545 or vhl:BME96_02845 | -
1-Pyrroline-4-hydroxy-2-carboxylate aminohydrolase (decyclizing) | NH3 + 2,5-Dioxopentanoate → 1-Pyrroline-4-hydroxy-2-carboxylate + H2O + H+ | cytosol | 3.5.4.22 | tii:DY252_15975 | -
Creatinine iminohydrolase | Creatinine + H2O + H+ ⇌ N-Methylhydantoin + NH3 | cytosol | 3.5.4.1, 3.5.4.21 | sfa:Sfla_2548 | -
N-Methylimidazolidine-2,4-dione amidohydrolase (ATP-hydrolysing) | N-Methylhydantoin + 2 H2O + ATP → N-Carbamoylsarcosine + ADP + Phosphate + 2 H+ | cytosol | 3.5.2.14 | vig:BKP57_15645 or bon:A361_15905 or bon:A361_15900 or vig:BKP57_15650 | -
putrescine:pyruvate aminotransferase | Pyruvate + Putrescine ⇌ L-Alanine + 4-Aminobutanal | cytosol | 2.6.1.-, 2.6.1.113, 2.6.1.29 | vil:CFK37_11330 | -
Creatinine amidohydrolase | Creatinine + H2O ⇌ Creatine | cytosol | 3.5.2.10 | crs:FQB35_12790 | -
ATP:creatine N-phosphotransferase | Creatine + ATP ⇌ Phosphocreatine + ADP + H+ | cytosol | 2.7.3.2 | mxa:MXAN_2252 | -
ARGDC | L-Arginine + H+ ⇌ Agmatine + CO2 | cytosol | 4.1.1.19 | vne:CFK40_01465 | -

Subsystem: Arginine and proline metabolism